MapMan bin: Solute transport > primary active transport > V-type ATPase complex > membrane V0 subcomplex > subunit a
Species: Arabidopsis thaliana
Database: MapMan bin assignment (MapMan store resource 532)
Identifier: 24.1.1.1.1
Parent bin: Solute transport > primary active transport > V-type ATPase complex > membrane V0 subcomplex

Genes assigned to this bin (3):
- VHA-A3 (vacuolar proton ATPase A3)
- VHA-A2 (vacuolar proton ATPase A2)
- VHA-A1 (vacuolar proton ATPase A1)
